Nitrogen metabolism in Francisella salina
Subsystem of KBase model GCF_000219045.1, a genome-scale metabolic model of Francisella salina. It holds 3 reactions and 2 genes.
The model file names no subsystems; reactions are grouped by the subsystem or pathway that their identifiers have in BiGG, VMH, KEGG or MetaCyc, so a group may be only a fragment of its pathway.

1. carbonate hydro-lyase (carbon-dioxide-forming), EC 4.2.1.1
   H+ + H2CO3 ⇌ H2O + CO2  (cytosol)
   Genes: F7308_RS07935
   KEGG R00132

2. nitric oxide, NAD(P)H2:oxygen oxidoreductase, EC 1.14.12.17
   NADH + 2 O2 + 2 NO ⇌ NAD + H+ + 2 Nitrate  (cytosol)
   Genes: F7308_RS06540
   KEGG R05724

3. nitric oxide, NADPH2:oxygen oxidoreductase, EC 1.14.12.17
   NADPH + 2 O2 + 2 NO ⇌ NADP + H+ + 2 Nitrate  (cytosol)
   Genes: F7308_RS06540
   KEGG R05725

Genes: F7308_RS07935, F7308_RS06540